Translation factors in Candidatus Gromoviella agglomerans Sp8-1

Genome GCF_021065005.1 (Alphaproteobacteria); 10 of 21 orthologous groups present.

- TufA, Translation elongation factor EF-Tu, a GTPase (COG0050): Gromo_RS02285 (WP_231158845.1, 409 aa)
- Pth, Peptidyl-tRNA hydrolase (COG0193; EC 3.1.1.29): Gromo_RS00955 (WP_231159139.1, 212 aa)
- PrfA, Protein chain release factor RF1 (COG0216): Gromo_RS00455 (WP_231159010.1, 360 aa)
- Efp, Translation elongation factor P (EF-P)/translation initiation factor 5A (eIF-5A) (COG0231): Gromo_RS01165 (WP_231159243.1, 191 aa)
- Tsf, Translation elongation factor EF-Ts (COG0264): Gromo_RS01700 (WP_231158741.1, 288 aa)
- InfC, Translation initiation factor IF-3 (COG0290): Gromo_RS00815 (WP_231159091.1, 190 aa)
- InfA, Translation initiation factor IF-1 (COG0361): Gromo_RS01555 (WP_231158716.1, 77 aa)
- FusA, Translation elongation factor EF-G, a GTPase (COG0480): Gromo_RS02280 (WP_231158844.1, 697 aa)
- InfB, Translation initiation factor IF-2, a GTPase (COG0532): Gromo_RS00200 (WP_231158951.1, 794 aa)
- PrfB, Protein chain release factor PrfB (COG1186): Gromo_RS01420 (WP_274381144.1, 367 aa)
Not found in this genome: SUI1 (COG0023), SUI2 (COG1093), GCD2 (COG1184), eRF1 (COG1503), GCD7 (COG1601), TIF6 (COG1976), EFB1 (COG2092), SelB (COG3276), PrfC (COG4108), TEF1 (COG5256), GCD11 (COG5257)
